Phenylacetate degradation in Desulforamulus hydrothermalis Lam5 = DSM 18033

Class: Aromatic compound metabolism. Proteins placed by automatic annotation (unreviewed entries).

Member: phenylacetate--CoA ligase (EC 6.2.1.30). Genes: paaK (DESHY_160201, K8DYQ6), paaK (DESHY_30082, K8DZB4), paaK (DESHY_60249, K8E0I5)
  2-phenylacetate + ATP + CoA = phenylacetyl-CoA + AMP + diphosphate [RHEA:20956]
